# Larsen-like syndrome B3GAT3 type

Organism: Mus musculus
Source: Rat Genome Database disease ontology annotations
Evidence codes: ISO sequence orthology

A syndrome that is characterized by laxity, dislocations and contractures of the joints, short stature, foot deformities (e.g. clubfeet), broad tips of fingers and toes, short neck, dysmorphic facial features (hypertelorism, downslanting palpebral fissures, upturned nose with anteverted nares, high arched palate) and various cardiac malformations and has material basis in homozygous mutation in the B3GAT3 gene on chromosome 11q12.

Genes annotated directly (3):
- B3gat3 (beta-1,3-glucuronyltransferase 3): ISO from OMIM; ISO from ClinVar PMID:16199547
- Chst3 (carbohydrate sulfotransferase 3): ISO from ClinVar PMID:25741868
- Col11a2 (collagen, type XI, alpha 2): ISO from ClinVar PMID:25741868

Identifier: DOID:0080575
Synonyms: autosomal recessive Larsen syndrome; JDSCD; Larsen syndrome, recessive; Larsen syndrome, recessive type; multiple joint dislocations, short stature, and craniofacial dysmorphism with or without congenital heart defects; multiple joint dislocations, short stature, craniofacial dysmorphism, and congenital heart defects
Parent terms: is a autosomal recessive disease; is a congenital heart disease; is a Larsen-Like Syndromes; is a Growth Disorders; is a Craniofacial Abnormalities
